A KEGG organism pathway
Organism: Aureimonas sp. SA4125 (Prokaryotes > Bacteria > Alphaproteobacteria > Aureimonas)
The steps and any description are KEGG's general ones. This genome's genes are matched to them by orthology.

[Reactions]
* Chloroacetic acid => Glycolate. Chloroacetic acid + H2O <=> Glycolate + Hydrochloric acid (R05287, EC 3.8.1.2, 3.8.1.3). Catalysed by 2-haloacid dehalogenase: Sa4125_35390; haloacetate dehalogenase: Sa4125_08810.
* 2-Chloroethanol => Chloroacetaldehyde. 2-Chloroethanol + 2 Ferricytochrome cL <=> Chloroacetaldehyde + 2 Ferrocytochrome cL + 2 H+ (R09128, EC 1.1.2.7). Catalysed by methanol dehydrogenase (cytochrome c) subunit 1: xoxF (Sa4125_26920); methanol dehydrogenase (cytochrome c) subunit 2: Sa4125_26950.
* trans-3-Chloro-2-propene-1-ol => trans-3-Chloroallyl aldehyde. trans-3-Chloro-2-propene-1-ol + NAD+ <=> trans-3-Chloroallyl aldehyde + NADH + H+ (R05233, EC 1.1.1.1). Catalysed by S-(hydroxymethyl)glutathione dehydrogenase / alcohol dehydrogenase: adhC (Sa4125_09980).
* cis-3-Chloro-2-propene-1-ol => cis-3-Chloroallyl aldehyde. cis-3-Chloro-2-propene-1-ol + NAD+ <=> cis-3-Chloroallyl aldehyde + NADH + H+ (R05234, EC 1.1.1.1). Catalysed by S-(hydroxymethyl)glutathione dehydrogenase / alcohol dehydrogenase: adhC.

The pathway described above: Chloroalkane and chloroalkene degradation - Aureimonas sp. SA4125
KEGG pathway auz00625
Class: Metabolism > Xenobiotics biodegradation and metabolism
